Pathway: Pentose phosphate pathway - Saprolegnia parasitica
KEGG pathway spar00030
Organism: Saprolegnia parasitica (Eukaryotes > Protists > Stramenopiles > Oomycetes)
Derived from the reference map by orthology, which does not show that the pathway is active here.
Class: Metabolism > Carbohydrate metabolism

The pentose phosphate pathway is a process of glucose turnover that produces NADPH as reducing equivalents and pentoses as essential parts of nucleotides. There are two different phases in the pathway. One is irreversible oxidative phase in which glucose-6P is converted to ribulose-5P by oxidative decarboxylation, and NADPH is generated. The other is reversible non-oxidative phase in which phosphorylated sugars are interconverted to generate xylulose-5P, ribulose-5P, and ribose-5P. Phosphoribosyl pyrophosphate (PRPP) formed from ribose-5P is an activated compound used in the biosynthesis of histidine and purine/pyrimidine nucleotides. This pathway map also shows the Entner-Doudoroff pathway where 6-P-gluconate is dehydrated and then cleaved into pyruvate and glyceraldehyde-3P.

Pentose phosphate pathway (Pentose phosphate cycle) (module M00004, complete in this genome):
1. beta-D-Glucose 6-phosphate => D-Glucono-1,5-lactone 6-phosphate. beta-D-Glucose 6-phosphate + NADP+ <=> D-Glucono-1,5-lactone 6-phosphate + NADPH + H+ (R02736, EC 1.1.1.363, 1.1.1.49). Catalysed by glucose-6-phosphate 1-dehydrogenase: SPRG_05266, SPRG_12421. Alternatively: beta-D-Glucose 6-phosphate + NAD+ <=> D-Glucono-1,5-lactone 6-phosphate + NADH + H+ (R10907, EC 1.1.1.363). Catalysed by glucose-6-phosphate 1-dehydrogenase: SPRG_05266, SPRG_12421.
2. D-Glucono-1,5-lactone 6-phosphate => 6-Phospho-D-gluconate. D-Glucono-1,5-lactone 6-phosphate + H2O <=> 6-Phospho-D-gluconate (R02035, EC 3.1.1.31). Catalysed by 6-phosphogluconolactonase: SPRG_06955.
3. 6-Phospho-D-gluconate => D-Ribulose 5-phosphate. 6-Phospho-D-gluconate + NADP+ <=> D-Ribulose 5-phosphate + CO2 + NADPH + H+ (R01528, EC 1.1.1.44). Catalysed by 6-phosphogluconate dehydrogenase: SPRG_08563. Alternatively: 6-Phospho-D-gluconate + NAD+ <=> D-Ribulose 5-phosphate + CO2 + NADH + H+ (R10221, EC 1.1.1.343). Catalysed by 6-phosphogluconate dehydrogenase: SPRG_08563.
4. D-Ribulose 5-phosphate <=> D-Xylulose 5-phosphate (R01529, EC 5.1.3.1). Catalysed by ribulose-phosphate 3-epimerase: SPRG_10167.
5. From the product of step 3: D-Ribulose 5-phosphate <=> D-Ribose 5-phosphate. D-Ribose 5-phosphate <=> D-Ribulose 5-phosphate (R01056, EC 5.3.1.6). Catalysed by ribose 5-phosphate isomerase A: SPRG_13577.
6. D-Ribose 5-phosphate + D-Xylulose 5-phosphate <=> Sedoheptulose 7-phosphate + D-Glyceraldehyde 3-phosphate. Sedoheptulose 7-phosphate + D-Glyceraldehyde 3-phosphate <=> D-Ribose 5-phosphate + D-Xylulose 5-phosphate (R01641, EC 2.2.1.1). Catalysed by transketolase: SPRG_09788, SPRG_20854.
7. Sedoheptulose 7-phosphate + D-Glyceraldehyde 3-phosphate <=> D-Erythrose 4-phosphate + D-Fructose 6-phosphate (R08575, EC 2.2.1.2). Catalysed by transaldolase: SPRG_00475.
8. D-Erythrose 4-phosphate + D-Xylulose 5-phosphate <=> D-Fructose 6-phosphate + D-Glyceraldehyde 3-phosphate. D-Fructose 6-phosphate + D-Glyceraldehyde 3-phosphate <=> D-Erythrose 4-phosphate + D-Xylulose 5-phosphate (R01067, EC 2.2.1.1). Catalysed by transketolase: SPRG_09788, SPRG_20854.
9. D-Fructose 6-phosphate <=> alpha-D-Glucose 6-phosphate. alpha-D-Glucose 6-phosphate <=> D-Fructose 6-phosphate (R13199, EC 5.3.1.9). Catalysed by glucose-6-phosphate isomerase: SPRG_04789.
10. alpha-D-Glucose 6-phosphate <=> beta-D-Glucose 6-phosphate (R02739, EC 5.3.1.9). Catalysed by glucose-6-phosphate isomerase: SPRG_04789.

Formaldehyde assimilation, ribulose monophosphate pathway (module M00345, partly present):
1. D-Ribulose 5-phosphate + Formaldehyde <=> D-arabino-Hex-3-ulose 6-phosphate. Reaction R05338. No gene is listed for this step.
2. D-arabino-Hex-3-ulose 6-phosphate <=> D-Fructose 6-phosphate. Reaction R05339. No gene is listed for this step.
3. D-Fructose 6-phosphate => D-Fructose 1,6-bisphosphate. ATP + D-Fructose 6-phosphate <=> ADP + D-Fructose 1,6-bisphosphate (R00756, EC 2.7.1.11). Catalysed by 6-phosphofructokinase 1: SPRG_06576.
4. D-Fructose 1,6-bisphosphate <=> D-Glyceraldehyde 3-phosphate. D-Fructose 1,6-bisphosphate <=> Glycerone phosphate + D-Glyceraldehyde 3-phosphate (R01068, EC 4.1.2.13). Catalysed by fructose-bisphosphate aldolase, class II: SPRG_00644.

Further reactions:
* D-Ribose 5-phosphate <=> 5-Phospho-alpha-D-ribose 1-diphosphate. ATP + D-Ribose 5-phosphate <=> AMP + 5-Phospho-alpha-D-ribose 1-diphosphate (R01049, EC 2.7.6.1). Catalysed by ribose-phosphate pyrophosphokinase: SPRG_05125, SPRG_05351, SPRG_13259.
* D-Fructose 1,6-bisphosphate => D-Fructose 6-phosphate. D-Fructose 1,6-bisphosphate + H2O <=> D-Fructose 6-phosphate + Orthophosphate (R00762, EC 3.1.3.11). Catalysed by fructose-1,6-bisphosphatase I: SPRG_01939.
* alpha-D-Glucose 6-phosphate <=> beta-D-Fructose 6-phosphate (R02740, EC 5.3.1.9). Catalysed by glucose-6-phosphate isomerase: SPRG_04789.
* D-Ribose <=> D-Ribose 5-phosphate. ATP + D-Ribose <=> ADP + D-Ribose 5-phosphate (R01051, EC 2.7.1.15). Catalysed by ribokinase: SPRG_01785.
* alpha-D-Ribose 1-phosphate <=> D-Ribose 5-phosphate (R01057, EC 5.4.2.2, 5.4.2.7). Catalysed by phosphoglucomutase: SPRG_07331; phosphoglucomutase / phosphopentomutase: SPRG_02045.
* Sedoheptulose => Sedoheptulose 7-phosphate. ATP + Sedoheptulose <=> ADP + Sedoheptulose 7-phosphate (R01844, EC 2.7.1.14). Catalysed by sedoheptulokinase: SPRG_09381.
* 2-Deoxy-D-ribose 1-phosphate <=> 2-Deoxy-D-ribose 5-phosphate (R02749, EC 5.4.2.7). Catalysed by phosphoglucomutase / phosphopentomutase: SPRG_02045.
* Deoxyribose <=> 2-Deoxy-D-ribose 5-phosphate. 2-Deoxy-D-ribose 5-phosphate + ADP <=> Deoxyribose + ATP (R02750, EC 2.7.1.15). Catalysed by ribokinase: SPRG_01785.

Modules complete in this genome:
* Pentose phosphate pathway (Pentose phosphate cycle) (M00004)
* PRPP biosynthesis, ribose-5P => PRPP (M00005)
* Pentose phosphate pathway, oxidative phase, glucose-6P => ribulose-5P (M00006)
* Pentose phosphate pathway, non-oxidative phase, fructose-6P => ribose-5P (M00007)
